Pyrimidine metabolism in Mycobacterium senriense
Subsystem of 2775496.3 (emmamglass/ProbioticsAndWomensHealth), a genome-scale metabolic model of Mycobacterium senriense. It holds 48 reactions and 67 genes.
The model file names no subsystems; reactions are grouped by the subsystem or pathway that their identifiers have in BiGG, VMH, KEGG or MetaCyc, so a group may be only a fragment of its pathway.
Identifiers like mit:OCO_32370 are KEGG genes, often of other species, which seem to stand in for this genome's matching genes.

reaction | equation | compartment | EC | gene rule | PMID
CARBPSYN-RXN | H2O + 2 ATP + L-Glutamine + H2CO3 => Carbamoylphosphate + 2 ADP + Phosphate + L-Glutamate + 2 H+ | cytosol | 6.3.5.5 | mit:OCO_32370 or fsy:FsymDg_3316 or mmm:W7S_16210 or haxi:HAALTHF_04080n | -
ASPCARBTRANS-RXN | L-Aspartate + Carbamoylphosphate => Phosphate + H+ + N-Carbamoyl-L-aspartate | cytosol | 2.1.3.2 | mchi:AN480_16995 | -
Dihydroorotase | N-Carbamoyl-L-aspartate + H+ <=> H2O + S-Dihydroorotate | cytosol | 3.5.2.3 | mshg:MSG_02065 | -
(S)-dihydroorotate:quinone oxidoreductase | S-Dihydroorotate + Chinone <=> Orotate + Quinol | cytosol | 1.3.5.2 | mir:OCQ_22080 | -
OPRT | Orotidylic acid + PPi + H+ <=> PRPP + Orotate | cytosol | 2.4.2.10 | mav:MAV_4790 | -
UMP diphosphorylase | Uracil + PRPP => UMP + PPi + H+ | cytosol | 2.4.2.9 | mav:MAV_4285 or mit:OCO_32420 | -
Ump Kinase | ATP + H+ + UMP <=> ADP + UDP | cytosol | 2.7.4.14, 2.7.4.22, 2.7.4.4 | mpa:MAP_2946c or mmal:CKJ54_13290 | -
Rxnqt-4150 | H2O + UMP => Phosphate + Uridine | cytosol | 3.1.3.5 | bana:BARAN1_0251 | -
Cytidine Deaminase | Cytidine + H2O + H+ <=> Uridine + NH3 | cytosol | 3.5.4.5 | dau:Daud_2046 or mlp:MLM_3454 | -
5-Methylcytosine aminohydrolase | 5-Methylcytosine + H2O + H+ <=> Thymine + NH3 | cytosol | 3.5.4.1 | sfa:Sfla_2548 | -
Thymidine:Phosphate Deoxy-Alpha-D-Ribosyltransferase | Phosphate + Thymidine <=> deoxyribose-1-phosphate + Thymine | cytosol | 2.4.2.2, 2.4.2.4 | mpa:MAP_3439c | -
5,6-Dihydrothymine:NAD+ oxidoreductase | Dihydrothymine + NAD <=> NADH + H+ + Thymine | cytosol | 1.3.1.1 | rmg:Rhom172_2598 | -
deoxyuridine:orthophosphate 2-deoxy-D-ribosyltransferase | Deoxyuridine + Phosphate <=> Uracil + deoxyribose-1-phosphate | cytosol | 2.4.2.1, 2.4.2.23, 2.4.2.3 | mpa:MAP_3439c or mpa:MAP_3429 | -
Uracil,Fmnh2:Oxygen Oxidoreductase (Uracil Hydroxylating, Ring-Opening) | O2 + Uracil + FMNH2 => (2Z)-3-(carbamoylamino)prop-2-eneperoxoic acid + FMN | cytosol | 1.14.99.46 | nog:GKE62_04895 or mthn:4412656_02908 or xyk:GT347_11520 or psea:WY02_01035 or avi:Avi_7126 | -
(Z)-3-ureidoacrylate-peracid amidohydrolase | H2O + (2Z)-3-(carbamoylamino)prop-2-eneperoxoic acid <=> (2Z)-3-aminoprop-2-eneperoxoic acid + H+ + Carbamate | cytosol | 3.5.1.-, 3.5.1.110 | cai:Caci_8742 or mhas:MHAS_03078 | -
5,6-Dihydrouracil:NAD+ oxidoreductase | Hydrouracil + NAD <=> NADH + H+ + Uracil | cytosol | 1.3.1.1 | rmg:Rhom172_2598 | -
P1,P4-Bis(5'-Uridyl)-Tetraphosphate Uridylohydrolase | UppppU + H2O => UTP + H+ + UMP | cytosol | 3.6.1.17 | wch:wcw_1373 or tth:TT_C1859 | -
ATP:UDP phosphotransferase | ATP + UDP <=> ADP + UTP | cytosol | 2.7.4.6 | myo:OEM_15890 | -
CTP synthase | H2O + ATP + L-Glutamine + UTP => ADP + Phosphate + L-Glutamate + CTP + 2 H+ | cytosol | 6.3.4.2 | hhm:BN341_18130 or mmal:CKJ54_13330 | -
ATP:CDP phosphotransferase | ATP + CDP <=> ADP + CTP | cytosol | 2.7.4.6 | myo:OEM_15890 | -
CTP aminohydrolase | H2O + CTP + H+ <=> NH3 + UTP | cytosol | 3.5.4.13 | mav:MAV_4828 | -
Utp:Ammonia Ligase (Adp-Forming) | ATP + NH3 + UTP => ADP + Phosphate + CTP + 2 H+ | cytosol | 6.3.4.2 | hhm:BN341_18130 or mmal:CKJ54_13330 | -
3-Hydroxypropionate:Nadp+ Oxidoreductase | Hydracrylic acid + NADP <=> NADPH + H+ + 3-Oxopropanoate | cytosol | 1.1.1.-, 1.1.1.298 | bfg:BF638R_1671 or hye:AM218_07305 or afd:Alfi_1752 or strr:EKD16_13755 or cyn:Cyan7425_1650 or ngv:CDO52_07240 | -
R09983 | (2Z)-3-aminoprop-2-enoate + H2O + H+ <=> 3-Oxopropanoate + NH3 | cytosol | 3.5.1.- | gqu:AWC35_20490 | -
Atp:2'-Deoxy-5-Hydroxymethylcytidine-5'-Diphosphate Phosphotransferase | 2'-Deoxy-5-hydroxymethylcytidine-5'-diphosphate + ATP <=> 2'-Deoxy-5-hydroxymethylcytidine-5'-triphosphate + ADP | cytosol | 2.7.4.6 | myo:OEM_15890 | -
Cytidine-5'-Monophosphate Phosphoribohydrolase | H2O + CMP <=> Cytosine + alpha-D-Ribose 5-phosphate | cytosol | 3.2.2.10 | kim:G3T16_07930 | -
Cytosine aminohydrolase | Cytosine + H2O + H+ => NH3 + Uracil | cytosol | 3.5.4.1 | sfa:Sfla_2548 | -
Ureidoacrylate Amidohydrolase | (2Z)-3-(carbamoylamino)prop-2-enoate + H2O => (2Z)-3-aminoprop-2-enoate + H+ + Carbamate | cytosol | 3.5.1.110 | cai:Caci_8742 or mhas:MHAS_03078 | -
ODCase | H+ + Orotidylic acid => CO2 + UMP | cytosol | 4.1.1.23 | mmal:CKJ54_15050 | -
Cytidylate Kinase | ATP + CMP + H+ <=> ADP + CDP | cytosol | 2.7.4.14, 2.7.4.25 | mmal:CKJ54_13290 | -
2'-Deoxycytidine diphosphate:oxidized-thioredoxin 2'-oxidoreductase | CDP + trdrd <=> dCDP + H2O + trdox | cytosol | 1.17.4.1 | mkr:MKOR_38700 or mmal:CKJ54_23110 or mchi:AN480_19780 or mchi:AN480_19750 or pzi:CWO85_01355 | -
Dcdp Phosphotransferase | ATP + dCDP <=> dCTP + ADP | cytosol | 2.7.4.6 | myo:OEM_15890 | -
Dctp Deaminase | H2O + H+ + dCTP <=> NH3 + dUTP | cytosol | 3.5.4.13 | mav:MAV_4828 | -
Dutp Pyrophosphatase | dUTP + H2O => dUMP + PPi + 2 H+ | cytosol | 3.6.1.19, 3.6.1.23 | mmal:CKJ54_05175 or mchi:AN480_07995 or mid:MIP_05151 or cst:CLOST_0588 | -
ATP:dUMP phosphotransferase | ATP + H+ + dUMP <=> ADP + dUDP | cytosol | 2.7.4.4, 2.7.4.9 | ace:Acel_1971 or mchi:AN480_21375 or pvs:A1sIA79_00115 or fre:Franean1_0308 | -
2'-Deoxyuridine 5'-diphosphate:oxidized-thioredoxin | UDP + trdrd <=> dUDP + H2O + trdox | cytosol | 1.17.4.1 | mkr:MKOR_38700 or mmal:CKJ54_23110 or mchi:AN480_19780 or mchi:AN480_19750 or pzi:CWO85_01355 | -
Dudp Phosphotransferase | ATP + dUDP <=> ADP + dUTP | cytosol | 2.7.4.6 | myo:OEM_15890 | -
Thioredoxin Reductase (Nadph) | trdox + NADPH + H+ <=> trdrd + NADP | cytosol | 1.6.4.5, 1.8.1.9 | mid:MIP_04677 or cmr:Cycma_1744 or myn:MyAD_13165 or mmal:CKJ54_20475 or mmal:CKJ54_09395 or scb:SCAB_84661 or cyj:Cyan7822_1813 or nad:NCTC11293_04798 or tsm:ASU32_13775 or mmal:CKJ54_24630 or msa:Mycsm_06440 | -
5,10-Methylenetetrahydrofolate:dUMP C-methyltransferase | 5-10-Methylenetetrahydrofolate + dUMP => dTMP + Dihydrofolate | cytosol | 2.1.1.45 | mmal:CKJ54_16290 | -
Thymidylate Kinase | dTMP + ATP + H+ <=> dTDP + ADP | cytosol | 2.7.4.12, 2.7.4.13, 2.7.4.9 | ace:Acel_1971 or mchi:AN480_21375 or pvs:A1sIA79_00115 or fre:Franean1_0308 | -
Dtdp Phosphotransferase | ATP + dTDP <=> ADP + TTP | cytosol | 2.7.4.6 | myo:OEM_15890 | -
5,10-Methylenetetrahydrofolate,Nadph:Dump C-Methyltransferase | 5-10-Methylenetetrahydrofolate + dUMP + FADH2 <=> FAD + Tetrahydrofolate + dTMP | cytosol | 2.1.1.148 | mit:OCO_34730 | -
5'-nucleotidase (dTMP) | H2O + dTMP => Phosphate + Thymidine | cytosol | 3.1.3.35, 3.1.3.5 | bana:BARAN1_0251 | -
5'-Nucleotidase (Dump) | H2O + dUMP => Phosphate + Deoxyuridine | cytosol | 3.1.3.5 | bana:BARAN1_0251 | -
Deoxycytidine aminohydrolase | Deoxycytidine + H2O + H+ <=> NH3 + Deoxyuridine | cytosol | 3.5.4.14, 3.5.4.5 | dau:Daud_2046 or mlp:MLM_3454 | -
Cytidylate Kinase | dCMP + ATP + H+ <=> ADP + dCDP | cytosol | 2.7.4.14, 2.7.4.25 | mmal:CKJ54_13290 | -
5'-Nucleotidase (Dcmp) | H2O + dCMP => Phosphate + Deoxycytidine | cytosol | 3.1.3.-, 3.1.3.5 | bana:BARAN1_0251 | -
Cytidine-5'-Monophosphate Phosphohydrolase | H2O + CMP => Phosphate + Cytidine | cytosol | 3.1.3.5, 3.1.3.91 | bana:BARAN1_0251 | -